Gut microbiome atlas model msp_0533: D-Arginine and D-ornithine metabolism
Organism: unclassified Roseburia (metagenomic species pangenome msp_0533)
3 reactions.
The model file names no subsystems; reactions are grouped by the subsystem or pathway that their identifiers have in BiGG, VMH, KEGG or MetaCyc, so a group may be only a fragment of its pathway.

- H2O + NADP + 2,4-Diaminopentanoate <=> NADPH + NH3 + H+ + 2-Amino-4-oxopentanoate in the cytosol. D-threo-2,4-diaminopentanoate:NADP+ oxidoreductase(phosphorylating) (EC 1.2.1.12, 1.4.1.12), no gene assigned.
- D-Ornithine + 2-Oxo acid <=> H+ + 2-Oxo-5-aminovalerate + D-Amino acid in the cytosol. D-Ornithine:2-oxoglutarate aminotransferase (EC 2.6.1.21), no gene assigned.
- D-Arginine + 2-Oxo acid <=> H+ + 2-Oxo-5-guanidinopentanoate + D-Amino acid in the cytosol. D-Arginine:2-oxoglutarate aminotransferase (EC 2.6.1.21), no gene assigned.